Fatty acid biosynthesis in Desulfitobacterium hafniense DCB-2

Class: Lipid metabolism. Proteins placed by automatic annotation (unreviewed entries).

Member: 3-oxoacyl-[acyl-carrier-protein] reductase (EC 1.1.1.100). Genes: Dhaf_3817 (B8FRS3)
  a (3R)-hydroxyacyl-[ACP] + NADP(+) = a 3-oxoacyl-[ACP] + NADPH + H(+) [RHEA:17397]
Member: beta-ketoacyl-[acyl-carrier-protein] synthase I (EC 2.3.1.41); beta-ketoacyl-[acyl-carrier-protein] synthase II (EC 2.3.1.179). Genes: Dhaf_3814 (B8FRS0)
  a fatty acyl-[ACP] + malonyl-[ACP] + H(+) = a 3-oxoacyl-[ACP] + holo-[ACP] + CO2 [RHEA:22836]
  (9Z)-hexadecenoyl-[ACP] + malonyl-[ACP] + H(+) = 3-oxo-(11Z)-octadecenoyl-[ACP] + holo-[ACP] + CO2 [RHEA:55040]
